Cysteine biosynthesis in Pseudonocardia autotrophica NBRC 12743

Genome GCF_003945385.1 (Actinomycetota); 6 of 8 orthologous groups present.

- CysN, Sulfate adenylyltransferase large subunit (COG2895; EC 2.7.7.4): Pdca_RS23125 (WP_085913448.1, 448 aa)
- CysH, Phosphoadenylyl sulfate (PAPS) reductase (COG0175; EC 1.8.4.8): Pdca_RS11960 (WP_094931934.1, 79 aa), Pdca_RS23115 (WP_085913446.1, 234 aa), Pdca_RS23120 (WP_174824303.1, 304 aa)
- CysJ, Sulfite reductase alpha subunit (flavoprotein) (COG0369; EC 1.8.1.2): Pdca_RS25650 (WP_232021199.1, 579 aa)
- CysI, Sulfite reductase beta subunit (hemoprotein) (COG0155; EC 1.8.1.2): Pdca_RS13480 (WP_085911539.1, 422 aa), Pdca_RS23105 (WP_085913444.1, 555 aa)
- CysE, Serine acetyltransferase (COG1045; EC 2.3.1.30): Pdca_RS33820 (WP_158092283.1, 1417 aa)
- CysK, Cysteine synthase (COG0031; EC 2.5.1.47): Pdca_RS02800 (WP_085916705.1, 345 aa), Pdca_RS05240 (WP_085911577.1, 455 aa), Pdca_RS07145 (WP_085915484.1, 316 aa), Pdca_RS07260 (WP_085915478.1, 349 aa), Pdca_RS08685 (WP_232021474.1, 362 aa), Pdca_RS35170 (WP_232021787.1, 367 aa)
Not found in this genome: MET3 (COG2046), CysC (COG0529)
